Proteasome - Mycolicibacterium parafortuitum
KEGG pathway mpat03050
Organism: Mycolicibacterium parafortuitum (Prokaryotes > Bacteria > Actinomycetota > Mycolicibacterium)
Projected from a reference pathway through KEGG orthologs, so not all of it need apply to this organism.
Only part of this genome's gene assignments is listed here.
Class: Genetic Information Processing > Folding, sorting and degradation

The proteasome is a protein-destroying apparatus involved in many essential cellular functions, such as regulation of cell cycle, cell differentiation, signal transduction pathways, antigen processing for appropriate immune responses, stress signaling, inflammatory responses, and apoptosis. It is capable of degrading a variety of cellular proteins in a rapid and timely fashion and most substrate proteins are modified by ubiquitin before their degradation by the proteasome. The proteasome is a large protein complex consisting of a proteolytic core called the 20S particle and ancillary factors that regulate its activity in various ways. The most common form is the 26S proteasome containing one 20S core particle and two 19S regulatory particles that enable the proteasome to degrade ubiquitinated proteins by an ATP-dependent mechanism. Another form is the immunoproteasome containing two 11S regulatory particles, PA28 alpha and PA28 beta, which are induced by interferon gamma under the conditions of intensified immune response. Other regulatory particles include PA28 gamma and PA200. Although PA28 gamma also belongs to a family of activators of the 20S proteasome, it is localized within the nucleus and forms a homoheptamer. PA28 gamma has been implicated in the regulation of cell cycle progression and apoptosis. PA200 has been identified as a large nuclear protein that stimulates proteasomal hydrolysis of peptides.

Genes:
* prcA (MPNTM1_03565): proteasome alpha subunit [K03432; EC 3.4.25.1]
